Organism: Thermoanaerobacter thermocopriae. Proteins placed by automatic annotation (unreviewed entries).

Sub-pathway: AMP from ADP
Step 1 of 1: adenylate kinase (EC 2.7.4.3). Genes: adk (Thit_1952, D3T4N5)
  AMP + ATP = 2 ADP [RHEA:12973]

Sub-pathway: AMP from adenine
Step 1 of 1: adenine phosphoribosyltransferase (EC 2.4.2.7). Genes: apt (Thit_1020, D3T8K8)
  AMP + diphosphate = 5-phospho-alpha-D-ribose 1-diphosphate + adenine [RHEA:16609]

Pathway: AMP biosynthesis via salvage pathway (purine metabolism) in Thermoanaerobacter thermocopriae.
